Coenzyme A biosynthesis in Georgenia muralis

Class: Cofactor biosynthesis. Proteins placed by automatic annotation (unreviewed entries).

Sub-pathway: CoA from (R)-pantothenate
Step 1 of 5: pantothenate kinase (EC 2.7.1.33). Genes: coaA (EDD32_2039, A0A3N5A777)
  (R)-pantothenate + ATP = (R)-4'-phosphopantothenate + ADP + H(+) [RHEA:16373]
Step 3 of 5: phosphopantothenoylcysteine decarboxylase (EC 4.1.1.36); phosphopantothenate--cysteine ligase (CTP) (EC 6.3.2.5). Genes: coaBC (EDD32_2985, A0A3N4ZSG3)
  N-[(R)-4-phosphopantothenoyl]-L-cysteine + H(+) = (R)-4'-phosphopantetheine + CO2 [RHEA:16793]
  (R)-4'-phosphopantothenate + L-cysteine + CTP = N-[(R)-4-phosphopantothenoyl]-L-cysteine + CMP + diphosphate + H(+) [RHEA:19397]
Step 4 of 5: pantetheine-phosphate adenylyltransferase (EC 2.7.7.3). Genes: coaD (EDD32_0035, A0A3N4Z1E4)
  (R)-4'-phosphopantetheine + ATP + H(+) = 3'-dephospho-CoA + diphosphate [RHEA:19801]
Step 5 of 5: dephospho-CoA kinase (EC 2.7.1.24). Genes: coaE (EDD32_2684, A0A3N4ZA99)
  3'-dephospho-CoA + ATP = ADP + CoA + H(+) [RHEA:18245]
